# Protein modification > O-linked glycosylation

Organism: Galdieria sulphuraria
Source: MapMan bin assignment (Mercator4 X4, Ensembl Plants 39)

Protein modification > O-linked glycosylation > serine/threonine O-linked glycosylation (2):
Gasu_14070 Gasu_44150

Identifier: 18.2
Parent bin: Protein modification
Child terms with annotated genes: Protein modification > O-linked glycosylation > serine/threonine O-linked glycosylation (2)
